NADP biosynthesis

Organism: Brassica rapa FPsc
Source: Brapa_fpscCyc enzyme list, placed on PMN pathways by enzyme name (computationally predicted pathway/genome database)

Identifier: PWY-8148
Pathway class: NAD Metabolism
Linked pathways: NAD+ -> NAD Biosynthesis
Evidence in the reference record: experimental

Reaction steps:
1. NAD+ + ATP => H+ + NADP+ + ADP (EC 2.7.1, 2.7.1.23; NAD-KIN-RXN)
   enzyme: NAD kinase, encoded by Brara.F01558, Brara.C03813, Brara.G03596, Brara.E02106, Brara.B02331, Brara.A02791

Genes (6): Brara.F01558, Brara.C03813, Brara.G03596, Brara.E02106, Brara.B02331, Brara.A02791
